Polypeptide chain elongation in Actinokineospora cianjurensis

Class: Protein biosynthesis. Proteins placed by automatic annotation (unreviewed entries).

Other members. Genes: efp (CLV68_5127, A0A421B0H4)
